A KEGG organism pathway
Organism: Methanolacinia petrolearia (Prokaryotes > Archaea > Methanobacteriota > Methanolacinia)
Genes are placed on KEGG's reference pathway by orthology. The organism may not use every step.

[Genes]
- Mpet_0921: Anthranilate synthase [K01657; EC 4.1.3.27]
- Mpet_0920: glutamine amidotransferase of anthranilate synthase [K01658; EC 4.1.3.27]
- Mpet_2428: glutamate decarboxylase [K01580; EC 4.1.1.15]
- Mpet_0782: amino acid permease-associated region [K20265]
- Mpet_2335: amino acid permease-associated region [K20265]
- Mpet_2429: amino acid permease-associated region [K20265]
- Mpet_2430: amino acid permease-associated region [K20265]
- Mpet_2560: amino acid permease-associated region [K20265]
- Mpet_2153: Extracellular ligand-binding receptor [K01999]
- Mpet_0027: PKD domain containing protein [K20276]
- Mpet_1896: AMP-dependent synthetase and ligase [K01897; EC 6.2.1.3]
- Mpet_0889: extracellular solute-binding protein family 5 [K02035]
- Mpet_0898: extracellular solute-binding protein family 5 [K02035]
- Mpet_0887: binding-protein-dependent transport systems inner membrane component [K02033]
- Mpet_0896: binding-protein-dependent transport systems inner membrane component [K02033]
- Mpet_0886: binding-protein-dependent transport systems inner membrane component [K02034]
- Mpet_0895: binding-protein-dependent transport systems inner membrane component [K02034]
- Mpet_0885: oligopeptide/dipeptide ABC transporter, ATPase subunit [K02031]
- Mpet_0894: oligopeptide/dipeptide ABC transporter, ATPase subunit [K02031]
- Mpet_2211: preprotein translocase, SecY subunit [K03076]
- Mpet_1853: signal recognition particle-docking protein FtsY [K03110]
- Mpet_1854: GTP-binding signal recognition particle SRP54 G-domain protein [K03106; EC 3.6.5.4]

The pathway described above: Quorum sensing - Methanolacinia petrolearia
KEGG pathway mpi02024
Class: Cellular Processes > Cellular community - prokaryotes
